A KEGG organism pathway
Organism: Parabacteroides vesiculifaciens ASD2025
Genes are placed on KEGG's reference pathway by orthology. The organism may not use every step.
Only part of this genome's gene assignments is listed here.

[Reaction sequence 1 (genes listed for only part of it)]
1. 3-Phospho-D-glycerate <=> 3-Phosphonooxypyruvate. Reaction R01513.
2. 3-Phosphonooxypyruvate <=> O-Phospho-L-serine. O-Phospho-L-serine + 2-Oxoglutarate <=> 3-Phosphonooxypyruvate + L-Glutamate (R04173, EC 2.6.1.52). Catalysed by phosphoserine aminotransferase: serC (ACPYIV_01765).
3. O-Phospho-L-serine => L-Serine. O-Phospho-L-serine + H2O <=> L-Serine + Orthophosphate (R00582, EC 3.1.3.3). Catalysed by phosphoserine phosphatase: serB (ACPYIV_05720).

[Reaction sequence 2 (genes listed for only part of it)]
1. Glycine + Lipoylprotein => [Protein]-S8-aminomethyldihydrolipoyllysine + CO2. Reaction R03425.
2. [Protein]-S8-aminomethyldihydrolipoyllysine + Tetrahydrofolate <=> Dihydrolipoylprotein + 5,10-Methylenetetrahydrofolate + Ammonia (R04125, EC 2.1.2.10). Catalysed by glycine cleavage system T protein (aminomethyltransferase): gcvT (ACPYIV_09430).
3. Dihydrolipoylprotein => Lipoylprotein. Dihydrolipoylprotein + NAD+ <=> Lipoylprotein + NADH + H+ (R03815, EC 1.8.1.4). Catalysed by dihydrolipoyl dehydrogenase: lpdA (ACPYIV_06660), lpdA (ACPYIV_15815).
4. From the substrate of step 2: Glycine + Tetrahydrofolate => Ammonia + 5,10-Methylenetetrahydrofolate. Glycine + Tetrahydrofolate + NAD+ <=> 5,10-Methylenetetrahydrofolate + Ammonia + CO2 + NADH + H+ (R01221, EC 1.4.1.27). Catalysed by dihydrolipoyl dehydrogenase: lpdA; glycine cleavage system T protein (aminomethyltransferase): gcvT.

[Further reactions]
* L-Aspartate => 4-Phospho-L-aspartate. ATP + L-Aspartate <=> ADP + 4-Phospho-L-aspartate (R00480, EC 2.7.2.4). Catalysed by bifunctional aspartokinase / homoserine dehydrogenase 1: thrA (ACPYIV_09360).
* L-Aspartate 4-semialdehyde <=> L-Homoserine. L-Homoserine + NAD+ <=> L-Aspartate 4-semialdehyde + NADH + H+ (R01773, EC 1.1.1.3). Catalysed by bifunctional aspartokinase / homoserine dehydrogenase 1: thrA.
* L-Aspartate 4-semialdehyde <=> L-Homoserine. L-Homoserine + NADP+ <=> L-Aspartate 4-semialdehyde + NADPH + H+ (R01775, EC 1.1.1.3). Catalysed by bifunctional aspartokinase / homoserine dehydrogenase 1: thrA.
* Glycine <=> L-2-Amino-3-oxobutanoic acid. Acetyl-CoA + Glycine <=> CoA + L-2-Amino-3-oxobutanoic acid (R00371, EC 2.3.1.29). Catalysed by glycine C-acetyltransferase: kbl (ACPYIV_03720).
* 2-Phospho-D-glycerate <=> 3-Phospho-D-glycerate (R01518, EC 5.4.2.11). Catalysed by 2,3-bisphosphoglycerate-dependent phosphoglycerate mutase: gpmA (ACPYIV_08305).

This pathway is Glycine, serine and threonine metabolism - Parabacteroides vesiculifaciens ASD2025.
KEGG pathway pves00260
Class: Metabolism > Amino acid metabolism
